DNA replication - Ruegeria pomeroyi
KEGG pathway sil03030
Organism: Ruegeria pomeroyi (Prokaryotes > Bacteria > Alphaproteobacteria > Ruegeria)
The steps and any description are KEGG's general ones. This genome's genes are matched to them by orthology.
Class: Genetic Information Processing > Replication and repair

Genes
  SPO1807: exonuclease, DNA polymerase III, epsilon subunit family [K02342; EC 2.7.7.7]
  dnaQ (SPO3889): DNA polymerase III, epsilon subunit [K02342; EC 2.7.7.7]
  dnaE (SPO0656): DNA polymerase III, alpha subunit [K02337; EC 2.7.7.7]
  dnaX (SPO3550): DNA polymerase III, gamma and tau subunits [K02343; EC 2.7.7.7]
  SPO2741: DNA polymerase III, delta prime subunit, putative [K02341; EC 2.7.7.7]
  SPO3434: hypothetical protein [K02340; EC 2.7.7.7]
  SPO2452: DNA polymerase III, chi subunit, putative [K02339; EC 2.7.7.7]
  dnaN (SPO0150): DNA polymerase III, beta subunit [K02338; EC 2.7.7.7]
  dnaB (SPO2655): replicative DNA helicase [K02314; EC 5.6.2.3]
  dnaG (SPO1749): DNA primase [K02316; EC 2.7.7.101]
  ssb (SPO1637): single-strand binding protein [K03111]
  rnhA (SPO3212): ribonuclease HI [K03469; EC 3.1.26.4]
  rnhB (SPO3452): ribonuclease HII [K03470; EC 3.1.26.4]
  polA (SPO3844): DNA polymerase I [K02335; EC 2.7.7.7]
  ligA (SPO1680): DNA ligase, NAD-dependent [K01972; EC 6.5.1.2]
